XMP biosynthesis via de novo pathway in Exiguobacterium oxidotolerans

Class: Purine metabolism. Proteins placed by automatic annotation (unreviewed entries).

Sub-pathway: XMP from IMP
Step 1 of 1: IMP dehydrogenase (EC 1.1.1.205). Genes: guaB (EXIGUO9Y_420014, A0A653IHB4)
  IMP + NAD(+) + H2O = XMP + NADH + H(+) [RHEA:11708]
